# Oxidative phosphorylation - Pseudomonas kielensis
KEGG pathway pkj00190
Organism: Pseudomonas kielensis (Prokaryotes > Bacteria > other Gammaproteobacteria > Pseudomonas)
The steps and any description are KEGG's general ones. This genome's genes are matched to them by orthology.
Class: Metabolism > Energy metabolism

[Reactions]
Succinate + Quinone => Fumarate + Hydroquinone. Quinone + Succinate <=> Hydroquinone + Fumarate (R02164, EC 1.3.5.1). Catalysed by succinate dehydrogenase flavoprotein subunit: sdhA (Q1W70_02595); succinate dehydrogenase iron-sulfur subunit: Q1W70_02590; succinate dehydrogenase cytochrome b subunit: sdhC (Q1W70_02605); succinate dehydrogenase membrane anchor subunit: sdhD (Q1W70_02600).
Ubiquinone + NADH + H+ => Ubiquinol + NAD+. Ubiquinone + NADH + H+ + 4 H+ <=> Ubiquinol + NAD+ + 4 H+ (R11945, EC 7.1.1.2). Catalysed by NADH-quinone oxidoreductase subunit E: nuoE (Q1W70_19885); NADH-quinone oxidoreductase subunit F: nuoF (Q1W70_19880); NADH-quinone oxidoreductase subunit G: nuoG (Q1W70_19875); NADH-quinone oxidoreductase subunit H: nuoH (Q1W70_19870); NADH-quinone oxidoreductase subunit I: nuoI (Q1W70_19865); NADH-quinone oxidoreductase subunit J: nuoJ (Q1W70_19860); NADH-quinone oxidoreductase subunit K: nuoK (Q1W70_19855); NADH-quinone oxidoreductase subunit L: nuoL (Q1W70_19850); NADH-quinone oxidoreductase subunit M: nuoM (Q1W70_19845); NADH-quinone oxidoreductase subunit N: nuoN (Q1W70_19840); NADH-quinone oxidoreductase subunit C/D: nuoC (Q1W70_19890).

[Other genes on the map]
Q1W70_19900: NADH-quinone oxidoreductase subunit
Q1W70_19895: NADH-quinone oxidoreductase subunit
Q1W70_14215: NAD(P)/FAD-dependent oxidoreductase [K03885; EC 1.6.5.9]
petA (Q1W70_14940): ubiquinol-cytochrome c reductase iron-sulfur subunit [K00411; EC 7.1.1.8]
Q1W70_14945: cytochrome bc complex cytochrome b subunit [K00412]
Q1W70_14950: cytochrome c1 [K00413]
cyoE (Q1W70_09750): heme o synthase [K02257; EC 2.5.1.141]
cyoE (Q1W70_15180): heme o synthase [K02257; EC 2.5.1.141]
cyoD (Q1W70_15175): cytochrome o ubiquinol oxidase subunit IV [K02300]
Q1W70_09775: cytochrome c oxidase subunit 3 [K02276; EC 7.1.1.9]
ctaD (Q1W70_09785): cytochrome c oxidase subunit I [K02274; EC 7.1.1.9]
coxB (Q1W70_09790): cytochrome c oxidase subunit II [K02275; EC 7.1.1.9]
Q1W70_09780: cytochrome c oxidase assembly protein [K02258]
Q1W70_09755: COX15/CtaA family protein [K02259; EC 1.17.99.9]
ccoN (Q1W70_19325): cytochrome-c oxidase, cbb3-type subunit I [K00404; EC 7.1.1.9]
ccoN (Q1W70_19345): cytochrome-c oxidase, cbb3-type subunit I [K00404; EC 7.1.1.9]
ccoN (Q1W70_24190): cytochrome-c oxidase, cbb3-type subunit I [K00404; EC 7.1.1.9]
ccoO (Q1W70_19320): cytochrome-c oxidase, cbb3-type subunit II [K00405]
ccoO (Q1W70_19340): cytochrome-c oxidase, cbb3-type subunit II [K00405]
Q1W70_19315: CcoQ/FixQ family Cbb3-type cytochrome c oxidase assembly chaperone [K00407]
Q1W70_19335: cbb3-type cytochrome c oxidase subunit 3 [K00407]
ccoP (Q1W70_19310): cytochrome-c oxidase, cbb3-type subunit III [K00406]
ccoP (Q1W70_19330): cytochrome-c oxidase, cbb3-type subunit III [K00406]
Q1W70_15170: cytochrome o ubiquinol oxidase subunit III [K02299]
cyoB (Q1W70_15165): cytochrome o ubiquinol oxidase subunit I [K02298; EC 7.1.1.3]
cyoA (Q1W70_15160): ubiquinol oxidase subunit II [K02297; EC 7.1.1.3]
Q1W70_13925: cytochrome ubiquinol oxidase subunit I [K00425; EC 7.1.1.7]
cydB (Q1W70_13930): cytochrome d ubiquinol oxidase subunit II [K00426; EC 7.1.1.7]
Q1W70_16135: cache domain-containing protein [K08738]
Q1W70_21790: cytochrome c family protein [K08738]
atpA (Q1W70_10130): F0F1 ATP synthase subunit alpha [K02111; EC 7.1.2.2, 7.2.2.1]
atpD (Q1W70_10140): F0F1 ATP synthase subunit beta [K02112; EC 7.1.2.2, 7.2.2.1]
atpG (Q1W70_10135): F0F1 ATP synthase subunit gamma [K02115]
Q1W70_10125: F0F1 ATP synthase subunit delta [K02113]
Q1W70_10145: F0F1 ATP synthase subunit epsilon [K02114]
atpB (Q1W70_10110): F0F1 ATP synthase subunit [K02108]
Q1W70_10120: F0F1 ATP synthase subunit
atpE (Q1W70_10115): F0F1 ATP synthase subunit [K02110]

[Modules complete in this genome]
Cytochrome c oxidase, cbb3-type (M00156)
NADH:quinone oxidoreductase, prokaryotes (M00144)
Succinate dehydrogenase, prokaryotes (M00149)
Cytochrome bc1 complex respiratory unit (M00151)
Cytochrome c oxidase, prokaryotes (M00155)
Cytochrome o ubiquinol oxidase (M00417)
F-type ATPase, prokaryotes and chloroplasts (M00157)
